Glycolysis in Oleispira antarctica RB-8

Genome GCA_000967895.1 (Gammaproteobacteria); 8 of 18 orthologous groups present.

- Pgi, Glucose-6-phosphate isomerase (COG0166; EC 5.3.1.9): OLEAN_C35300 (CCK77706.1, 550 aa)
  alpha-D-glucose 6-phosphate = beta-D-fructose 6-phosphate
- RbsK, 6-phosphofructokinase, ribokinase family (COG0524; EC 2.7.1.11): OLEAN_C02100 (CCK74386.1, 330 aa)
  beta-D-fructose 6-phosphate + ATP = beta-D-fructose 1,6-bisphosphate + ADP + H(+)
- Fba, Fructose bisphosphate aldolase, class II (COG0191; EC 4.1.2.13): OLEAN_C01140 (CCK74290.1, 354 aa)
  beta-D-fructose 1,6-bisphosphate = D-glyceraldehyde 3-phosphate + dihydroxyacetone phosphate
- TpiA, Triosephosphate isomerase (COG0149; EC 5.3.1.1): OLEAN_C32850 (CCK77461.1, 247 aa)
  D-glyceraldehyde 3-phosphate = dihydroxyacetone phosphate
- GapA, Glyceraldehyde-3-phosphate dehydrogenase (COG0057; EC 1.2.1.12): OLEAN_C01110 (CCK74287.1, 335 aa), OLEAN_C15610 (CCK75737.1, 483 aa), OLEAN_C16660 (CCK75842.1, 333 aa)
  D-glyceraldehyde 3-phosphate + phosphate + NAD(+) = (2R)-3-phospho-glyceroyl phosphate + NADH + H(+)
- Pgk, 3-phosphoglycerate kinase (COG0126; EC 2.7.2.3): OLEAN_C01120 (CCK74288.1, 386 aa)
  (2R)-3-phosphoglycerate + ATP = (2R)-3-phospho-glyceroyl phosphate + ADP
- GpmI, Phosphoglycerate mutase, BPG-independent (COG0696; EC 5.4.2.12): OLEAN_C03520 (CCK74528.1, 511 aa)
  (2R)-2-phosphoglycerate = (2R)-3-phosphoglycerate
- Eno, Enolase (COG0148; EC 4.2.1.11): OLEAN_C28390 (CCK77015.1, 430 aa)
  (2R)-2-phosphoglycerate = phosphoenolpyruvate + H2O
Not found in this genome: Glk (COG0837), Hxk (COG5026), OxdD (COG2140), PfkA (COG0205), Pfk2 (COG4809), Fba1 (COG3588), FbaB (COG1830), GpmA (COG0588), ApgM (COG3635), PykF (COG0469)
